Clusters of the STRING functional association network
Organism: Trifolium pratense

Protein repair, and Peroxiredoxin activity: L195_g047969, L195_g051113, L195_g052098, L195_g061764, L195_g053941, L195_g026928, L195_g027793, L195_g027948, L195_g028828, L195_g031418, L195_g032746, L195_g035180, L195_g036943, L195_g037629, L195_g038536, L195_g041953, L195_g046826, L195_g047748, L195_g015536, L195_g015806, L195_g016558, L195_g018661, L195_g020316, L195_g021382, L195_g021523, L195_g022228, L195_g024694, L195_g000616, L195_g001450, L195_g003425, L195_g005777, L195_g005791, L195_g005900, L195_g007142, L195_g007245, L195_g009338, L195_g011604, L195_g012432
Mixed, incl. Protein localization to spindle pole body, and Phenylcoumaran benzylic ether reductase-like: L195_g028276, L195_g028538, L195_g030092, L195_g030263, L195_g031261, L195_g032394, L195_g032593, L195_g032598, L195_g034638, L195_g014020, L195_g039459, L195_g039767, L195_g042777, L195_g017053, L195_g018823, L195_g019262, L195_g020091, L195_g021889, L195_g022361, L195_g000859, L195_g001317, L195_g003235, L195_g009646, L195_g010497
Mixed, incl. Phenylcoumaran benzylic ether reductase-like, and PRC-barrel-like superfamily: L195_g030263, L195_g031261, L195_g032593, L195_g034638, L195_g014020, L195_g042777, L195_g017053, L195_g019262, L195_g022361, L195_g000859, L195_g009646
Lignan metabolic process, and Phenylcoumaran benzylic ether reductase-like: L195_g030263, L195_g031261, L195_g032593, L195_g014020, L195_g009646
Mixed, incl. Redox-active center, and Peroxiredoxin, C-terminal: L195_g051113, L195_g061764, L195_g026928, L195_g027793, L195_g031418, L195_g035180, L195_g037629, L195_g041953, L195_g047748, L195_g015536, L195_g016558, L195_g018661, L195_g020316, L195_g021382, L195_g021523, L195_g005900, L195_g007142, L195_g009338, L195_g011604
Protein localization to spindle pole body, and Rer1 family: L195_g028538, L195_g030092, L195_g032394, L195_g032598, L195_g039459, L195_g039767, L195_g021889, L195_g003235
Mixed, incl. Peroxiredoxin activity, and Thioredoxin reductase: L195_g051113, L195_g061764, L195_g031418, L195_g035180, L195_g041953, L195_g047748, L195_g015536, L195_g016558, L195_g018661, L195_g020316, L195_g021382, L195_g021523, L195_g007142, L195_g011604
Mixed, incl. Cas1p 10 TM acyl transferase domain, and N4-(beta-N-acetylglucosaminyl)-L-asparaginase activity: L195_g060269, L195_g055695, L195_g027936, L195_g033307, L195_g041488, L195_g044814, L195_g017559, L195_g003097, L195_g005808, L195_g007305, L195_g011860, L195_g012145, L195_g014468
Cotyledon development, and Toll - interleukin 1 - resistance: L195_g033307, L195_g044814, L195_g017559, L195_g003097, L195_g012145
Mixed, incl. Thioredoxin reductase, and Hsp70-interacting protein, N-terminal: L195_g051113, L195_g061764, L195_g035180, L195_g041953, L195_g007142
Cas1p 10 TM acyl transferase domain, and N4-(beta-N-acetylglucosaminyl)-L-asparaginase activity: L195_g055695, L195_g041488, L195_g005808, L195_g007305, L195_g014468
Mixed, incl. FCP1 homology domain, and Proteolipid membrane potential modulator: L195_g036260, L195_g050333, L195_g027171, L195_g028903, L195_g029111, L195_g029478, L195_g030242, L195_g030288, L195_g030385, L195_g032507, L195_g033309, L195_g033672, L195_g038900, L195_g039688, L195_g041882, L195_g042796, L195_g044185, L195_g044413, L195_g044651, L195_g047170, L195_g047125, L195_g047530, L195_g018289, L195_g021335, L195_g024695, L195_g000477, L195_g001054, L195_g001758, L195_g001762, L195_g001757, L195_g001760, L195_g002266, L195_g005472, L195_g005474, L195_g005795, L195_g008110, L195_g010291, L195_g013411, L195_g013839, L195_g014215, L195_g014777
Mixed, incl. NLI interacting factor-like phosphatase, and Proteolipid membrane potential modulator: L195_g036260, L195_g050333, L195_g027171, L195_g029111, L195_g029478, L195_g030242, L195_g030288, L195_g030385, L195_g038900, L195_g039688, L195_g041882, L195_g042796, L195_g044185, L195_g044651, L195_g047170, L195_g047530, L195_g018289, L195_g021335, L195_g024695, L195_g000477, L195_g001054, L195_g002266, L195_g005474, L195_g005795, L195_g008110, L195_g013411, L195_g013839, L195_g014777
Mixed, incl. Four repeated domains in the Fasciclin I family of proteins, present in many other contexts., and Protein of unknown function (DUF1674): L195_g036260, L195_g050333, L195_g029111, L195_g038900, L195_g044185, L195_g047170, L195_g047530, L195_g021335, L195_g024695, L195_g000477, L195_g002266, L195_g005795, L195_g008110, L195_g014777
Arabinogalactan protein 23/40, and Four repeated domains in the Fasciclin I family of proteins, present in many other contexts.: L195_g029111, L195_g047170, L195_g024695, L195_g000477, L195_g005795, L195_g008110
Mixed, incl. Protein of unknown function (DUF1674), and Proteolipid membrane potential modulator: L195_g038900, L195_g044185, L195_g047530, L195_g021335, L195_g014777
Mixed, incl. NLI interacting factor-like phosphatase, and Proteolipid membrane potential modulator: L195_g027171, L195_g029478, L195_g030242, L195_g030288, L195_g030385, L195_g039688, L195_g041882, L195_g042796, L195_g044651, L195_g018289, L195_g001054, L195_g005474, L195_g013411, L195_g013839
NLI interacting factor-like phosphatase, and Tryptophan RNA-binding attenuator protein-like domain superfamily: L195_g027171, L195_g030242, L195_g039688, L195_g041882, L195_g044651, L195_g005474
Proteolipid membrane potential modulator, and peptidyl-L-cysteine S-palmitoylation: L195_g030288, L195_g030385, L195_g042796, L195_g001054, L195_g013411
FCP1 homology domain: L195_g033672, L195_g001758, L195_g001760, L195_g005472, L195_g010291
Mixed, incl. dGTPase activity, and VPRBP/DCAF1 family: L195_g048045, L195_g048982, L195_g052996, L195_g027167, L195_g028105, L195_g037111, L195_g041639, L195_g045082, L195_g015130, L195_g015347, L195_g018399, L195_g019091, L195_g020720, L195_g024325, L195_g025937, L195_g001327, L195_g004703, L195_g012837, L195_g013199
dGTPase activity, and VPRBP/DCAF1 family: L195_g048045, L195_g048982, L195_g052996, L195_g027167, L195_g028105, L195_g041639, L195_g015347, L195_g018399, L195_g019091, L195_g020720, L195_g024325, L195_g025937, L195_g013199
VPRBP/DCAF1 family, and Uracil-DNA glycosylase family 1: L195_g048045, L195_g048982, L195_g027167, L195_g041639, L195_g018399, L195_g024325, L195_g025937
Mixed, incl. Nucleotide-sugar transmembrane transport, and Ancient conserved domain protein family: L195_g048426, L195_g052333, L195_g052664, L195_g027246, L195_g021056, L195_g027772, L195_g028889, L195_g030410, L195_g032356, L195_g032706, L195_g032672, L195_g033787, L195_g034395, L195_g037570, L195_g041146, L195_g041820, L195_g047020, L195_g047638, L195_g014908, L195_g014986, L195_g019387, L195_g020684, L195_g020929, L195_g021150, L195_g021725, L195_g022602, L195_g024282, L195_g025135, L195_g025852, L195_g025952, L195_g000514, L195_g001210, L195_g003406, L195_g003500, L195_g004493, L195_g004930, L195_g005172, L195_g005424, L195_g007374, L195_g008076, L195_g008427, L195_g008561, L195_g009360, L195_g010105, L195_g010244, L195_g011475, L195_g011685, L195_g011922, L195_g011978, L195_g012487, L195_g012740, L195_g012858, L195_g012997, L195_g013486, L195_g014327, L195_g014535, L195_g014606
Mixed, incl. Ancient conserved domain protein family, and GDP-fucose transmembrane transport: L195_g048426, L195_g052333, L195_g052664, L195_g027246, L195_g021056, L195_g028889, L195_g030410, L195_g032356, L195_g034395, L195_g041146, L195_g041820, L195_g047020, L195_g047638, L195_g014908, L195_g019387, L195_g020684, L195_g020929, L195_g021725, L195_g022602, L195_g024282, L195_g025135, L195_g025852, L195_g025952, L195_g000514, L195_g003406, L195_g005424, L195_g008076, L195_g008427, L195_g009360, L195_g010105, L195_g011685, L195_g011978, L195_g012487, L195_g012740
Mixed, incl. Ancient conserved domain protein family, and GDP-fucose transmembrane transport: L195_g048426, L195_g052333, L195_g052664, L195_g027246, L195_g021056, L195_g028889, L195_g030410, L195_g032356, L195_g041820, L195_g047020, L195_g014908, L195_g019387, L195_g020684, L195_g021725, L195_g022602, L195_g024282, L195_g025135, L195_g025852, L195_g025952, L195_g000514, L195_g003406, L195_g005424, L195_g008076, L195_g008427, L195_g009360, L195_g010105, L195_g011978, L195_g012487, L195_g012740
Mixed, incl. GDP-fucose transmembrane transport, and CNNM, transmembrane domain: L195_g052333, L195_g052664, L195_g027246, L195_g028889, L195_g030410, L195_g032356, L195_g047020, L195_g014908, L195_g019387, L195_g020684, L195_g021725, L195_g022602, L195_g024282, L195_g025135, L195_g025852, L195_g025952, L195_g003406, L195_g008076
UDP-glucose transmembrane transport, and GDP-fucose transmembrane transport: L195_g027246, L195_g047020, L195_g014908, L195_g019387, L195_g022602, L195_g008076
Redox-active center, and Peroxiredoxin, AhpC-type: L195_g031418, L195_g015536, L195_g016558, L195_g021382, L195_g021523, L195_g011604
CNNM, transmembrane domain, and Transport of nucleotide sugars: L195_g028889, L195_g032356, L195_g020684, L195_g021725, L195_g024282, L195_g025852, L195_g025952, L195_g003406
Ancient conserved domain protein family, and Methyladenine glycosylase: L195_g048426, L195_g021056, L195_g041820, L195_g000514, L195_g005424, L195_g008427, L195_g009360, L195_g010105, L195_g011978, L195_g012487, L195_g012740
Methyladenine glycosylase, and CNNM, transmembrane domain: L195_g041820, L195_g005424, L195_g009360, L195_g011978, L195_g012487
CNNM, transmembrane domain: L195_g048426, L195_g021056, L195_g000514, L195_g008427, L195_g010105
Mixed, incl. Cold-regulated protein 27/28, and Protein BIG GRAIN 1-like: L195_g034395, L195_g041146, L195_g047638, L195_g020929, L195_g011685
Mixed, incl. UDP-xylose transmembrane transport, and UDP-galactose transmembrane transport: L195_g027772, L195_g032706, L195_g032672, L195_g033787, L195_g037570, L195_g014986, L195_g021150, L195_g001210, L195_g003500, L195_g004493, L195_g004930, L195_g005172, L195_g007374, L195_g008561, L195_g011922, L195_g012858, L195_g012997, L195_g013486, L195_g014535, L195_g014606
Mixed, incl. Mucilage extrusion from seed coat, and UDP-xylose transmembrane transport: L195_g014986, L195_g005172, L195_g008561, L195_g011922, L195_g012997, L195_g014535, L195_g014606
UDP-xylose transmembrane transport, and UDP-galactose transmembrane transport: L195_g027772, L195_g032672, L195_g033787, L195_g037570, L195_g021150, L195_g001210, L195_g004493, L195_g004930, L195_g007374, L195_g012858
UDP-xylose transmembrane transport, and UDP-galactose transmembrane transport: L195_g027772, L195_g032672, L195_g033787, L195_g001210, L195_g004930
Mixed, incl. B-Box-type zinc finger, and SET domain-containing protein 9: L195_g027916, L195_g031594, L195_g032131, L195_g035069, L195_g041998, L195_g045741, L195_g046007, L195_g017973, L195_g018805, L195_g019694, L195_g024038, L195_g024462, L195_g003063, L195_g004615, L195_g006969, L195_g008451, L195_g009622, L195_g010362, L195_g011433
B-Box-type zinc finger, and SET domain-containing protein 9: L195_g027916, L195_g031594, L195_g032131, L195_g035069, L195_g041998, L195_g046007, L195_g018805, L195_g019694, L195_g024038, L195_g003063, L195_g006969, L195_g008451, L195_g009622, L195_g010362
